One subsystem of EMBL GEMs Halomonas daqiaonensis CGMCC 1 9150, a genome-scale metabolic model of Halomonas daqiaonensis CGMCC 1 9150: 23 reactions and 24 genes.
The model file names no subsystems; reactions are grouped by the subsystem or pathway that their identifiers have in BiGG, VMH, KEGG or MetaCyc, so a group may be only a fragment of its pathway.

1. Adenylosuccinate synthase, EC 6.3.4.4
   L-Aspartate + GTP + IMP => N6-(1,2-Dicarboxyethyl)-AMP + GDP + 2 H+ + Phosphate  (cytosol)
   Genes: WP_089714865.1

2. Adenylsuccinate lyase, EC 4.3.2.2
   N6-(1,2-Dicarboxyethyl)-AMP <=> AMP + Fumarate  (cytosol)
   Genes: WP_089711587.1

3. Adenylosuccinate lyase, EC 4.3.2.2
   (S)-2-[5-Amino-1-(5-phospho-D-ribosyl)imidazole-4-carboxamido]succinate <=> 5-Amino-1-(5-Phospho-D-ribosyl)imidazole-4-carboxamide + Fumarate  (cytosol)
   Genes: WP_089711587.1

4. Phosphoribosylaminoimidazolecarboxamide formyltransferase, EC 2.1.2.3
   10-Formyltetrahydrofolate + 5-Amino-1-(5-Phospho-D-ribosyl)imidazole-4-carboxamide <=> 5-Formamido-1-(5-phospho-D-ribosyl)imidazole-4-carboxamide + 5,6,7,8-Tetrahydrofolate  (cytosol)
   Genes: WP_089711288.1

5. IMP cyclohydrolase, EC 3.5.4.10
   H2O + IMP <=> 5-Formamido-1-(5-phospho-D-ribosyl)imidazole-4-carboxamide  (cytosol)
   Genes: WP_089711288.1

6. Phosphoribosylglycinamide formyltransferase, EC 2.1.2.2
   10-Formyltetrahydrofolate + N1-(5-Phospho-D-ribosyl)glycinamide <=> N2-Formyl-N1-(5-phospho-D-ribosyl)glycinamide + H+ + 5,6,7,8-Tetrahydrofolate  (cytosol)
   Genes: WP_089710046.1 or WP_089710212.1

7. Phosphoribosylformylglycinamidine synthase, EC 6.3.5.3
   ATP + N2-Formyl-N1-(5-phospho-D-ribosyl)glycinamide + L-Glutamine + H2O => ADP + 2-(Formamido)-N1-(5-phospho-D-ribosyl)acetamidine + L-Glutamate + H+ + Phosphate  (cytosol)
   Genes: WP_089712078.1

8. Phosphoribosylaminoimidazole synthase, EC 6.3.3.1
   ATP + 2-(Formamido)-N1-(5-phospho-D-ribosyl)acetamidine => ADP + 5-amino-1-(5-phospho-D-ribosyl)imidazole + 2 H+ + Phosphate  (cytosol)
   Genes: WP_089710044.1

9. Aspartate carbamoyltransferase, EC 2.1.3.2
   L-Aspartate + Carbamoyl phosphate => N-Carbamoyl-L-aspartate + H+ + Phosphate  (cytosol)
   Genes: WP_089712360.1

10. Dihydroorotase, EC 3.5.2.3
   (S)-Dihydroorotate + H2O <=> N-Carbamoyl-L-aspartate + H+  (cytosol)
   Genes: WP_089715745.1

11. CTP synthase (glutamine), EC 6.3.4.2
   ATP + L-Glutamine + H2O + UTP => ADP + CTP + L-Glutamate + 2 H+ + Phosphate  (cytosol)
   Genes: WP_089712683.1

12. Dihydoorotic acid dehydrogenase (quinone8)
   (S)-Dihydroorotate + Ubiquinone-8 => Orotate + Ubiquinol-8  (cytosol)
   Genes: WP_089711461.1

13. Orotate phosphoribosyltransferase, EC 2.4.2.10
   Orotidine 5'-phosphate + Diphosphate <=> Orotate + 5-Phospho-alpha-D-ribose 1-diphosphate  (cytosol)
   Genes: WP_089712648.1

14. Glutamine phosphoribosyldiphosphate amidotransferase, EC 2.4.2.14
   L-Glutamine + H2O + 5-Phospho-alpha-D-ribose 1-diphosphate => L-Glutamate + Diphosphate + 5-Phospho-beta-D-ribosylamine  (cytosol)
   Genes: WP_089710158.1

15. Phosphoribosylglycinamide synthase, EC 6.3.4.13
   ATP + Glycine + 5-Phospho-beta-D-ribosylamine <=> ADP + N1-(5-Phospho-D-ribosyl)glycinamide + H+ + Phosphate  (cytosol)
   Genes: WP_089712246.1

16. GAR transformylase-T, EC 2.1.2.-
   ATP + Formate + N1-(5-Phospho-D-ribosyl)glycinamide => ADP + N2-Formyl-N1-(5-phospho-D-ribosyl)glycinamide + H+ + Phosphate  (cytosol)
   Genes: WP_089710205.1

17. Dihydroorotic acid (menaquinone-8)
   (S)-Dihydroorotate + Menaquinone 8 => Menaquinol 8 + Orotate  (cytosol)
   Genes: WP_089711461.1

18. Dihydoorotic acid dehydrogenase  irreversible, EC 1.3.99.11
   (S)-Dihydroorotate + O2 => Hydrogen peroxide + Orotate  (cytosol)
   Genes: WP_089711461.1

19. IMP dehydrogenase, EC 1.1.1.205
   H2O + IMP + Nicotinamide adenine dinucleotide => H+ + Nicotinamide adenine dinucleotide - reduced + Xanthosine 5'-phosphate  (cytosol)
   Genes: WP_089710331.1 or WP_089712007.1 or WP_089715061.1 or WP_089715451.1

20. GMP synthase, EC 6.3.5.2
   ATP + Ammonium + Xanthosine 5'-phosphate => AMP + GMP + 2 H+ + Diphosphate  (cytosol)
   Genes: WP_089713469.1 or WP_089713991.1

21. GMP synthase, EC 6.3.5.2
   ATP + L-Glutamine + H2O + Xanthosine 5'-phosphate => AMP + L-Glutamate + GMP + 2 H+ + Diphosphate  (cytosol)
   Genes: WP_089712009.1 or WP_089713469.1 or WP_089713991.1

22. Orotidine-5'-phosphate decarboxylase, EC 4.1.1.23
   H+ + Orotidine 5'-phosphate => CO2 + UMP  (cytosol)
   Genes: WP_089713160.1

23. Phosphoribosylaminoimidazolesuccinocarboxamide synthase, EC 6.3.2.6
   5-amino-1-(5-phospho-D-ribosyl)imidazole-4-carboxylate + L-Aspartate + ATP => (S)-2-[5-Amino-1-(5-phospho-D-ribosyl)imidazole-4-carboxamido]succinate + ADP + H+ + Phosphate  (cytosol)
   Genes: WP_089712105.1

Genes: WP_089711587.1, WP_089714865.1, WP_089711288.1, WP_089712360.1, WP_089712683.1, WP_089711461.1, WP_089715745.1, WP_089710046.1, WP_089710212.1, WP_089710205.1, WP_089710158.1, WP_089713469.1, WP_089713991.1, WP_089712009.1, WP_089710331.1, WP_089712007.1, WP_089715061.1, WP_089715451.1, WP_089713160.1, WP_089712648.1, WP_089712246.1, WP_089710044.1, WP_089712105.1, WP_089712078.1

Subsystem: Purine and Pyrimidine Biosynthesis